IMP biosynthesis via salvage pathway in Leifsonia xyli subsp. cynodontis DSM 46306

Class: Purine metabolism. Proteins placed by automatic annotation (unreviewed entries).

Sub-pathway: IMP from hypoxanthine
Step 1 of 1: hypoxanthine phosphoribosyltransferase (EC 2.4.2.8). Genes: O159_03490 (U3P6L7)
  IMP + diphosphate = hypoxanthine + 5-phospho-alpha-D-ribose 1-diphosphate [RHEA:17973]
  GMP + diphosphate = guanine + 5-phospho-alpha-D-ribose 1-diphosphate [RHEA:25424]
